Ubiquinone and other terpenoid-quinone biosynthesis - Algibacter luteus
KEGG pathway alut00130
Organism: Algibacter luteus (Prokaryotes > Bacteria > Bacteroidota > Algibacter)
Derived from the reference map by orthology, which does not show that the pathway is active here.
Only part of this genome's gene assignments is listed here.
Class: Metabolism > Metabolism of cofactors and vitamins

## Menaquinone biosynthesis, chorismate (+ polyprenyl-PP) => menaquinol (module M00116, partly present)
1. Chorismate <=> Isochorismate (R01717, EC 5.4.4.2). Catalysed by isochorismate synthase: O5O44_10495.
2. Isochorismate => 2-Succinyl-5-enolpyruvyl-6-hydroxy-3-cyclohexene-1-carboxylate. Isochorismate + 2-Oxoglutarate <=> 2-Succinyl-5-enolpyruvyl-6-hydroxy-3-cyclohexene-1-carboxylate + CO2 (R08165, EC 2.2.1.9). Catalysed by 2-succinyl-5-enolpyruvyl-6-hydroxy-3-cyclohexene-1-carboxylate synthase: menD (O5O44_10490).
3. 2-Succinyl-5-enolpyruvyl-6-hydroxy-3-cyclohexene-1-carboxylate => (1R,6R)-6-Hydroxy-2-succinylcyclohexa-2,4-diene-1-carboxylate. Reaction R08166.
4. (1R,6R)-6-Hydroxy-2-succinylcyclohexa-2,4-diene-1-carboxylate => 2-Succinylbenzoate. 2-Succinylbenzoate + H2O <=> (1R,6R)-6-Hydroxy-2-succinylcyclohexa-2,4-diene-1-carboxylate (R04031, EC 4.2.1.113). Catalysed by o-succinylbenzoate synthase: O5O44_10100.
5. 2-Succinylbenzoate => 2-Succinylbenzoyl-CoA. ATP + 2-Succinylbenzoate + CoA <=> AMP + Diphosphate + 2-Succinylbenzoyl-CoA (R04030, EC 6.2.1.26). Catalysed by o-succinylbenzoate---CoA ligase: O5O44_10090.
6. 2-Succinylbenzoyl-CoA <=> 1,4-Dihydroxy-2-naphthoyl-CoA. 2-Succinylbenzoyl-CoA <=> 1,4-Dihydroxy-2-naphthoyl-CoA + H2O (R07263, EC 4.1.3.36). Catalysed by naphthoate synthase: O5O44_10115.
7. 1,4-Dihydroxy-2-naphthoyl-CoA => 1,4-Dihydroxy-2-naphthoate. 1,4-Dihydroxy-2-naphthoyl-CoA + H2O <=> 1,4-Dihydroxy-2-naphthoate + CoA (R07262, EC 3.1.2.28). Catalysed by 1,4-dihydroxy-2-naphthoyl-CoA hydrolase: O5O44_10500.
8. 1,4-Dihydroxy-2-naphthoate + all-trans-Polyprenyl diphosphate => Demethylmenaquinol. all-trans-Polyprenyl diphosphate + 1,4-Dihydroxy-2-naphthoate <=> Demethylmenaquinol + Diphosphate + CO2 (R10757, EC 2.5.1.74). Catalysed by 1,4-dihydroxy-2-naphthoate polyprenyltransferase: menA (O5O44_10110).
9. Demethylmenaquinol => Menaquinol. Demethylmenaquinol + S-Adenosyl-L-methionine <=> Menaquinol + S-Adenosyl-L-homocysteine (R09736, EC 2.1.1.163). Catalysed by demethylmenaquinone methyltransferase / 2-methoxy-6-polyprenyl-1,4-benzoquinol methylase: ubiE (O5O44_13410).

## Further reactions
* 2-Methoxy-6-all-trans-polyprenyl-1,4-benzoquinol => 5-Methoxy-2-methyl-3-(all-trans-polyprenyl)benzene-1,4-diol. S-Adenosyl-L-methionine + 2-Methoxy-6-all-trans-polyprenyl-1,4-benzoquinol <=> S-Adenosyl-L-homocysteine + 5-Methoxy-2-methyl-3-(all-trans-polyprenyl)benzene-1,4-diol (R09737, EC 2.1.1.201). Catalysed by demethylmenaquinone methyltransferase / 2-methoxy-6-polyprenyl-1,4-benzoquinol methylase: ubiE.
* 3-(4-Hydroxyphenyl)pyruvate => Homogentisate. 3-(4-Hydroxyphenyl)pyruvate + Oxygen <=> Homogentisate + CO2 (R02521, EC 1.13.11.27). Catalysed by 4-hydroxyphenylpyruvate dioxygenase: hppD (O5O44_02515).
* 2-Polyprenyl-6-methoxy-1,4-benzoquinone + S-Adenosyl-L-methionine <=> 2-Polyprenyl-3-methyl-6-methoxy-1,4-benzoquinone + S-Adenosyl-L-homocysteine (R08774). Catalysed by demethylmenaquinone methyltransferase / 2-methoxy-6-polyprenyl-1,4-benzoquinol methylase: ubiE.
